Canavanine biosynthesis

Organism: Phoenix dactylifera
Source: Plant Reactome R-PDA-1119444; GO: amino acid biosynthetic process (GO:0008652)

Inferred computationally, by protein orthology, from the curated rice pathway; names of forms and residue numbers follow that pathway's proteins.

Parent pathway: Amino acid biosynthesis

Steps in order:

Reaction 1: L-canaline+carbamoyl-phosphate->O-ureidohomoserine+phosphate
Reaction: L-canaline + CAP -> O-ureidohomoserine + Pi
Takes place in: cytosol
Catalyst: Ornithine carbamoyltransferase, ornithine carbamoyltransferase activity (EC 2.1.3.3)
Where:
  CAP = carbamoyl phosphate(2-)
  Ornithine carbamoyltransferase = any of Homologues of aspartate carbamoyltransferase (LOC_OS08G15030.1), PDK_30s699641g001
  Homologues of aspartate carbamoyltransferase (LOC_OS08G15030.1) = any of PDK_30s768671g001, PDK_30s654701g004
Leads to: step 2

Reaction 2: O-ureidohomoserine+L-aspartate+ATP->canavaninosuccinate+AMP+diphosphate
Reaction: O-ureidohomoserine + L-Asp + ATP -> canavaninosuccinate + AMP + PPi
Takes place in: cytosol
Catalyst: Homologues of argininosuccinate synthase (LOC_OS12G13320.1), argininosuccinate synthase activity (EC 6.3.4.5)
Where:
  L-Asp = L-aspartate(1-)
  Homologues of argininosuccinate synthase (LOC_OS12G13320.1) = any of PDK_30s867271g006, PDK_30s746701g006
Leads to: step 3

Reaction 3: canavaninosuccinate->canavanine+fumarate
Reaction: canavaninosuccinate -> canavanine + FUMA
Takes place in: cytosol
Catalyst: PDK_30s886402g006, argininosuccinate lyase activity (EC 4.3.2.1)
Where:
  canavanine = L-canavanine
  FUMA = fumarate(2-)

Genes (6): PDK_30s654701g004, PDK_30s699641g001, PDK_30s746701g006, PDK_30s768671g001, PDK_30s867271g006, PDK_30s886402g006